1-deoxy-D-xylulose 5-phosphate biosynthesis in Melghiribacillus thermohalophilus

Class: Metabolic intermediate biosynthesis. Proteins placed by automatic annotation (unreviewed entries).

Sub-pathway: 1-deoxy-D-xylulose 5-phosphate from D-glyceraldehyde 3-phosphate and pyruvate
Step 1 of 1: 1-deoxy-D-xylulose-5-phosphate synthase (EC 2.2.1.7). Genes: dxs (EDD68_10832, A0A4R3N697)
  D-glyceraldehyde 3-phosphate + pyruvate + H(+) = 1-deoxy-D-xylulose 5-phosphate + CO2 [RHEA:12605]
